EMBL GEMs Arthrobacter alpinus ERGS4 06: Glycine and Serine Metabolism
Organism: Arthrobacter alpinus ERGS4 06
11 reactions and 14 genes.
The model file names no subsystems; reactions are grouped by the subsystem or pathway that their identifiers have in BiGG, VMH, KEGG or MetaCyc, so a group may be only a fragment of its pathway.

reaction | equation | compartment | EC | gene rule | PMID
D-serine dehydrogenase | NADP+ + D-Serine ⇌ 2-Aminomalonate semialdehyde + H+ + NADPH | cytosol | - | WP_062286333.1 or WP_062288216.1 | -
L-serine dehydrogenase | NADP+ + L-Serine ⇌ 2-Aminomalonate semialdehyde + H+ + NADPH | cytosol | 1.1.1.276 | WP_062286333.1 or WP_062288216.1 | -
Glycerate kinase | ATP + (R)-Glycerate → D-Glycerate 2-phosphate + ADP + H+ | cytosol | 2.7.1.31 | WP_062286276.1 | -
Phosphoglycerate dehydrogenase | 3-Phospho-D-glycerate + NAD+ → 3-Phosphohydroxypyruvate + H+ + NADH | cytosol | 1.1.1.95 | WP_062287332.1 | -
Phosphoserine transaminase | 3-Phosphohydroxypyruvate + L-Glutamate → 2-Oxoglutarate + O-Phospho-L-serine | cytosol | 2.6.1.52 | WP_062292006.1 | -
Phosphoserine phosphatase (L-serine) | H2O + O-Phospho-L-serine → Phosphate + L-Serine | cytosol | 3.1.3.3 | WP_062285717.1 or WP_062288780.1 | -
Glycine hydroxymethyltransferase, reversible | L-Serine + 5,6,7,8-Tetrahydrofolate ⇌ Glycine + H2O + 5,10-Methylenetetrahydrofolate | cytosol | 2.1.2.1 | WP_062286818.1 or WP_062291620.1 | -
Glycine C-acetyltransferase | Acetyl-CoA + Glycine ⇌ L-2-Amino-3-oxobutanoate + CoA | cytosol | 2.3.1.37 | WP_062291029.1 | -
L-serine deaminase | L-Serine → Ammonium + Pyruvate | cytosol | 4.3.1.19 | WP_062286819.1 or WP_062291523.1 or WP_062292435.1 | -
D-serine deaminase | D-Serine → Ammonium + Pyruvate | cytosol | 4.3.1.18 | WP_062286819.1 | -
L-threonine dehydrogenase | NAD+ + L-Threonine → L-2-Amino-3-oxobutanoate + H+ + NADH | cytosol | 1.1.1.103 | WP_062291034.1 | -